Terpenoid biosynthesis in Tolypocladium paradoxum

Class: Secondary metabolite biosynthesis. Proteins placed by automatic annotation (unreviewed entries).

Member: 4-hydroxybenzoate polyprenyltransferase (EC 2.5.1.39). Genes: TPAR_04797 (A0A2S4KXW3)
  an all-trans-polyprenyl diphosphate + 4-hydroxybenzoate = a 4-hydroxy-3-(all-trans-polyprenyl)benzoate + diphosphate [RHEA:44504]
Other members. Genes: TPAR_03747 (A0A2S4L0T0)
